# Photosynthesis > photophosphorylation > photosystem I > assembly and maintenance > assembly factor (PPD1)

Organism: Chara braunii
Source: MapMan bin assignment (PLAZA 5.0)

Genes assigned to this bin (1):
- CBR_g54968

Identifier: 1.1.4.3.2
Parent bin: Photosynthesis > photophosphorylation > photosystem I > assembly and maintenance
